# External stimuli response > symbiont > arbuscule branching

Organism: Erigeron canadensis
Source: MapMan bin assignment (PLAZA 5.0)

External stimuli response > symbiont > arbuscule branching > GRAS transcription factor (RAM1) (1):
- ECA232G4001

External stimuli response > symbiont > arbuscule branching > RAM1-dependent transcription factor (WRI5) (2):
ECA233G2246, ECA238G2779

External stimuli response > symbiont > arbuscule branching > transcription factor (RAD1) (4):
- ECA232G0209
- ECA232G4001
- ECA236G1026
- ECA246G0798

External stimuli response > symbiont > arbuscule branching > transcription factor (MIG1) (7):
- ECA234G4298
- ECA233G5686
- ECA233G3273
- ECA234G0251
- ECA233G4490
- ECA233G1875
- ECA233G1801

Identifier: 26.10.2
Parent bin: External stimuli response > symbiont
Child terms with annotated genes: External stimuli response > symbiont > arbuscule branching > GRAS transcription factor (RAM1) (1); External stimuli response > symbiont > arbuscule branching > RAM1-dependent transcription factor (WRI5) (2); External stimuli response > symbiont > arbuscule branching > transcription factor (RAD1) (4); External stimuli response > symbiont > arbuscule branching > transcription factor (MIG1) (7)
